# Protein biosynthesis > ribosome biogenesis > rRNA biosynthesis > post-transcriptional rRNA modification > methylation

Organism: Avicennia marina
Source: MapMan bin assignment (PLAZA 5.0)

Protein biosynthesis > ribosome biogenesis > rRNA biosynthesis > post-transcriptional rRNA modification > methylation > rRNA adenosine dimethylase (DIM1A) (2):
- MSTRG.27944
- MSTRG.5140

Protein biosynthesis > ribosome biogenesis > rRNA biosynthesis > post-transcriptional rRNA modification > methylation > rRNA adenosine dimethylase (DIM1B) (1):
MSTRG.2497

Protein biosynthesis > ribosome biogenesis > rRNA biosynthesis > post-transcriptional rRNA modification > methylation > rRNA adenosine dimethylase (PFC) (1):
MSTRG.17232

Protein biosynthesis > ribosome biogenesis > rRNA biosynthesis > post-transcriptional rRNA modification > methylation > rRNA guanosine methyltransferase (RID2/Bud23/WBSCR22) (1):
MSTRG.4318

Protein biosynthesis > ribosome biogenesis > rRNA biosynthesis > post-transcriptional rRNA modification > methylation > C/D small nucleolar ribonucleoprotein (snoRNP) rRNA methylation complex (9):
- MSTRG.12795
- MSTRG.18022
- MSTRG.20938
- MSTRG.2674
- MSTRG.4595
- MSTRG.5086
- MSTRG.78
- MSTRG.8471
- MSTRG.9320

Identifier: 17.1.1.2.1
Parent bin: Protein biosynthesis > ribosome biogenesis > rRNA biosynthesis > post-transcriptional rRNA modification
Child terms with annotated genes: Protein biosynthesis > ribosome biogenesis > rRNA biosynthesis > post-transcriptional rRNA modification > methylation > rRNA adenosine dimethylase (DIM1A) (2); Protein biosynthesis > ribosome biogenesis > rRNA biosynthesis > post-transcriptional rRNA modification > methylation > rRNA adenosine dimethylase (DIM1B) (1); Protein biosynthesis > ribosome biogenesis > rRNA biosynthesis > post-transcriptional rRNA modification > methylation > rRNA adenosine dimethylase (PFC) (1); Protein biosynthesis > ribosome biogenesis > rRNA biosynthesis > post-transcriptional rRNA modification > methylation > rRNA guanosine methyltransferase (RID2/Bud23/WBSCR22) (1); Protein biosynthesis > ribosome biogenesis > rRNA biosynthesis > post-transcriptional rRNA modification > methylation > C/D small nucleolar ribonucleoprotein (snoRNP) rRNA methylation complex (9)
